Organism: Streptomyces pactum. Proteins placed by automatic annotation (unreviewed entries).

Sub-pathway: 2-amino-4-hydroxy-6-hydroxymethyl-7,8-dihydropteridine diphosphate from 7,8-dihydroneopterin triphosphate
Step 3 of 4: dihydroneopterin aldolase (EC 4.1.2.25). Genes: B1H29_16685 (A0A1S6J9B3)
  7,8-dihydroneopterin = 6-hydroxymethyl-7,8-dihydropterin + glycolaldehyde [RHEA:10540]
Step 4 of 4: 2-amino-4-hydroxy-6-hydroxymethyldihydropteridine diphosphokinase (EC 2.7.6.3). Genes: B1H29_16690 (A0A1S6J9E5)
  6-hydroxymethyl-7,8-dihydropterin + ATP = (7,8-dihydropterin-6-yl)methyl diphosphate + AMP + H(+) [RHEA:11412]

Sub-pathway: 7,8-dihydrofolate from 2-amino-4-hydroxy-6-hydroxymethyl-7,8-dihydropteridine diphosphate and 4-aminobenzoate
Step 1 of 2: dihydropteroate synthase (EC 2.5.1.15). Genes: B1H29_16675 (A0A1S6J9A2)
  (7,8-dihydropterin-6-yl)methyl diphosphate + 4-aminobenzoate = 7,8-dihydropteroate + diphosphate [RHEA:19949]

Not placed at a step:
Other members. Genes: B1H29_12875 (A0A1S6J7K3)

Pathway: tetrahydrofolate biosynthesis (cofactor biosynthesis) in Streptomyces pactum.
